Pyruvate fermentation to lactate in Tautonia plasticadhaerens

Class: Fermentation. Proteins placed by automatic annotation (unreviewed entries).

Sub-pathway: (S)-lactate from pyruvate
Step 1 of 1: L-lactate dehydrogenase (EC 1.1.1.27). Genes: ldh_2 (ElP_47930, A0A518H7R2)
  (S)-lactate + NAD(+) = pyruvate + NADH + H(+) [RHEA:23444]
